Pandoraea thiooxydans ATSB16
============================

Carbohydrate-active enzymes of this genome, by CAZy family (locus or protein name [GenBank protein]).
Taxonomy ID: 445709
Lineage: cellular organisms; Bacteria; Pseudomonadati; Pseudomonadota; Betaproteobacteria; Burkholderiales; Burkholderiaceae; Pandoraea
Glycoside Hydrolases (GH) in 23 proteins; GlycosylTransferases (GT) in 40 proteins; Carbohydrate Esterases (CE) in 3 proteins; Carbohydrate-Binding Modules (CBM) in 6 proteins

GH3 (1): PATSB16_31130 [APR96451.1]
GH15 (1): PATSB16_30050 [APR96343.1]
GH23 (2): PATSB16_38260 [APR97160.1]; PATSB16_02250 [APR93569.1]
GH23+CBM50+CBM50 (1): PATSB16_28420 [APR96182.1]
GH37 (1): PATSB16_23980 [APR95738.1]
GH39 (1): PATSB16_30600 [APR96398.1]
GH73 (1): PATSB16_41190 [APR97453.1]
GH102 (1): PATSB16_43920 [APR97726.1]
GH103 (1): PATSB16_27670 [APR96107.1]
GH114 (1): PATSB16_24520 (fragment) [APR95792.1]
GH144 (1): PATSB16_18850 [APR95225.1]
GH166 (1): PATSB16_20010 [APR95341.1]
GH166+CE21 (1): PATSB16_20080 [APR95348.1]
GH186 (2): PATSB16_31630 [APR96501.1]; PATSB16_20520 [APR95392.1]
GHnc (2): PATSB16_30230 [APR96361.1]; PATSB16_17710 [APR95113.1]
GT1 (1): PATSB16_13190 [APR94661.1]
GT2 (11): PATSB16_19480 [APR95288.1]; PATSB16_06080 [APR93950.1]; PATSB16_04860 [APR93830.1]; PATSB16_31620 [APR96500.1]; PATSB16_22540 [APR95594.1]; PATSB16_19540 (fragment) [APR95294.1]; PATSB16_14370 [APR94779.1]; PATSB16_06090 [APR93951.1]; PATSB16_14590 [APR94801.1]; PATSB16_18570 [APR95197.1]; PATSB16_09850 [APR94327.1]
GT4 (6): PATSB16_30560 [APR96394.1]; PATSB16_30590 [APR96397.1]; PATSB16_30630 [APR96401.1]; PATSB16_09030 [APR94245.1]; PATSB16_30540 [APR96392.1]; PATSB16_20030 [APR95343.1]
GT5 (1): PATSB16_24740 [APR95814.1]
GT9 (3): PATSB16_03180 (fragment) [APR93662.1]; PATSB16_32070 (fragment) [APR96545.1]; PATSB16_35400 [APR96876.1]
GT19 (1): PATSB16_21730 (fragment) [APR95513.1]
GT20 (1): PATSB16_17770 [APR95119.1]
GT21 (1): PATSB16_20600 [APR95400.1]
GT25 (1): PATSB16_31980 [APR96536.1]
GT28 (1): PATSB16_00180 [APR93362.1]
GT30 (1): PATSB16_32050 [APR96543.1]
GT35 (1): PATSB16_24730 [APR95813.1]
GT51 (4): PATSB16_42860 [APR97620.1]; PATSB16_16320 [APR94974.1]; PATSB16_33370 [APR96673.1]; PATSB16_11380 [APR94480.1]
GT83 (1): PATSB16_22510 (fragment) [APR95591.1]
GT84+GH189+GH94 (1): PATSB16_18510 [APR95193.1]
GT104 (1): PATSB16_31100 [APR96448.1]
GT119 (2): PATSB16_39010 [APR97235.1]; PATSB16_00150 [APR93359.1]
GT121 (1): PATSB16_31990 [APR96537.1]
GTnc (1): PATSB16_32190 [APR96557.1]
CE4 (1): PATSB16_21320 [APR95472.1]
CE11 (1): PATSB16_00250 [APR93369.1]
CBM48+GH13 (1): PATSB16_24750 [APR95815.1]
CBM48+GH13+GH77 (1): PATSB16_24760 [APR95816.1]
CBM50 (2): PATSB16_25030 [APR95843.1]; PATSB16_31610 [APR96499.1]
CBM73 (1): PATSB16_06260 [APR93968.1]